A KEGG organism pathway
Organism: Corynebacterium hansenii (Prokaryotes > Bacteria > Actinomycetota > Corynebacterium)
Derived from the reference map by orthology, which does not show that the pathway is active here.

Reaction sequence 1 (genes listed for only part of it)
1) Chorismate <=> Isochorismate (R01717, EC 5.4.4.2). Catalysed by isochorismate synthase: dhbC1 (CHAN_05190), dhbC2 (CHAN_05230).
2) Isochorismate => 2-Succinyl-5-enolpyruvyl-6-hydroxy-3-cyclohexene-1-carboxylate. Isochorismate + 2-Oxoglutarate <=> 2-Succinyl-5-enolpyruvyl-6-hydroxy-3-cyclohexene-1-carboxylate + CO2 (R08165, EC 2.2.1.9). Catalysed by 2-succinyl-5-enolpyruvyl-6-hydroxy-3-cyclohexene-1-carboxylate synthase: menD (CHAN_01610).
3) 2-Succinyl-5-enolpyruvyl-6-hydroxy-3-cyclohexene-1-carboxylate => (1R,6R)-6-Hydroxy-2-succinylcyclohexa-2,4-diene-1-carboxylate. Reaction R08166. No gene is listed for this step.
4) (1R,6R)-6-Hydroxy-2-succinylcyclohexa-2,4-diene-1-carboxylate => 2-Succinylbenzoate. 2-Succinylbenzoate + H2O <=> (1R,6R)-6-Hydroxy-2-succinylcyclohexa-2,4-diene-1-carboxylate (R04031, EC 4.2.1.113). Catalysed by o-succinylbenzoate synthase: ykfB (CHAN_01605).
5) 2-Succinylbenzoate => 2-Succinylbenzoyl-CoA. ATP + 2-Succinylbenzoate + CoA <=> AMP + Diphosphate + 2-Succinylbenzoyl-CoA (R04030, EC 6.2.1.26). Catalysed by o-succinylbenzoate---CoA ligase: menE (CHAN_01590).
6) 2-Succinylbenzoyl-CoA <=> 1,4-Dihydroxy-2-naphthoyl-CoA. 2-Succinylbenzoyl-CoA <=> 1,4-Dihydroxy-2-naphthoyl-CoA + H2O (R07263, EC 4.1.3.36). Catalysed by naphthoate synthase: menB (CHAN_01600).
7) 1,4-Dihydroxy-2-naphthoyl-CoA => 1,4-Dihydroxy-2-naphthoate. 1,4-Dihydroxy-2-naphthoyl-CoA + H2O <=> 1,4-Dihydroxy-2-naphthoate + CoA (R07262, EC 3.1.2.28). Catalysed by 1,4-dihydroxy-2-naphthoyl-CoA hydrolase: CHAN_07365.
8) 1,4-Dihydroxy-2-naphthoate + all-trans-Polyprenyl diphosphate => Demethylmenaquinol. all-trans-Polyprenyl diphosphate + 1,4-Dihydroxy-2-naphthoate <=> Demethylmenaquinol + Diphosphate + CO2 (R10757, EC 2.5.1.74). Catalysed by 1,4-dihydroxy-2-naphthoate polyprenyltransferase: menA (CHAN_01585).
9) Demethylmenaquinol => Menaquinol. Demethylmenaquinol + S-Adenosyl-L-methionine <=> Menaquinol + S-Adenosyl-L-homocysteine (R09736, EC 2.1.1.163). Catalysed by demethylmenaquinone methyltransferase / 2-methoxy-6-polyprenyl-1,4-benzoquinol methylase: ubiE1 (CHAN_01625).

Further reactions
- 2-Methoxy-6-all-trans-polyprenyl-1,4-benzoquinol => 5-Methoxy-2-methyl-3-(all-trans-polyprenyl)benzene-1,4-diol. S-Adenosyl-L-methionine + 2-Methoxy-6-all-trans-polyprenyl-1,4-benzoquinol <=> S-Adenosyl-L-homocysteine + 5-Methoxy-2-methyl-3-(all-trans-polyprenyl)benzene-1,4-diol (R09737, EC 2.1.1.201). Catalysed by demethylmenaquinone methyltransferase / 2-methoxy-6-polyprenyl-1,4-benzoquinol methylase: ubiE1.
- 2-Polyprenyl-6-methoxy-1,4-benzoquinone + S-Adenosyl-L-methionine <=> 2-Polyprenyl-3-methyl-6-methoxy-1,4-benzoquinone + S-Adenosyl-L-homocysteine (R08774). Catalysed by demethylmenaquinone methyltransferase / 2-methoxy-6-polyprenyl-1,4-benzoquinol methylase: ubiE1.

Compounds on the reference map, across all species
L-Tyrosine; 4-Hydroxybenzoate; p-Coumaroyl-CoA; Chorismate; Geranyl diphosphate; Geranylgeranyl diphosphate; Ubiquinol; trans-Cinnamate; Homogentisate; 4-Coumarate; Menaquinone; Isochorismate; 3-(4-Hydroxyphenyl)pyruvate; Phylloquinone; alpha-Tocopherol; gamma-Tocopherol; 2-Succinylbenzoate; 4-Hydroxybenzoyl-CoA; 2-Succinylbenzoyl-CoA; Phylloquinol; 1,4-Dihydroxy-2-naphthoate; (R)-3-(4-Hydroxyphenyl)lactate; 4-(beta-D-Glucosyloxy)benzoate; all-trans-Nonaprenyl diphosphate; Phytyl diphosphate; 2-Polyprenylphenol; (1R,6R)-6-Hydroxy-2-succinylcyclohexa-2,4-diene-1-carboxylate; Menaquinol; all-trans-Polyprenyl diphosphate; 4-Hydroxy-3-polyprenylbenzoate; Vitamin K1 epoxide; Spirodilactone; Geranylhydroquinone; 2-Phytyl-1,4-naphthoquinone; delta-Tocopherol; beta-Tocopherol; alpha-Tocotrienol; beta-Tocotrienol; gamma-Tocotrienol; delta-Tocotrienol; 1,4-Dihydroxy-2-naphthoyl-CoA; 2-Methyl-6-phytylquinol; 2,3-Dimethyl-5-phytylquinol; 2-Succinyl-5-enolpyruvyl-6-hydroxy-3-cyclohexene-1-carboxylate; Plastoquinol-9; Futalosine; Dehypoxanthine futalosine; Cyclic dehypoxanthine futalosine; 1,4-Dihydroxy-6-naphthoate; Shikonin; 2-Polyprenyl-6-hydroxyphenol; 2-Polyprenyl-6-methoxyphenol; 3,4-Dihydroxy-5-polyprenylbenzoate; 3-Methoxy-4-hydroxy-5-polyprenylbenzoate; 2-Methyl-6-solanyl-1,4-benzoquinol; Geranyl-hydroxybenzoate; 3''-Hydroxy-geranylhydroquinone; Deoxyshikonin; Dihydroechinofuran; Dihydroshikonofuran; Demethylmenaquinol; 2-Methoxy-6-all-trans-polyprenyl-1,4-benzoquinol; 5-Methoxy-2-methyl-3-(all-trans-polyprenyl)benzene-1,4-diol; 2,3-Epoxymenaquinone; 6-Geranylgeranyl-2-methylbenzene-1,4-diol; 6-Geranylgeranyl-2,3-dimethylbenzene-1,4-diol; 3-[(1-Carboxyvinyl)oxy]benzoate; 6-Amino-6-deoxyfutalosine; Demethylphylloquinol; 3-Demethylubiquinol; 2-Carboxy-1,4-naphthoquinone

Name of this pathway: Ubiquinone and other terpenoid-quinone biosynthesis - Corynebacterium hansenii
KEGG pathway chan00130
Class: Metabolism > Metabolism of cofactors and vitamins

Ubiquinone (UQ), also called coenzyme Q, and plastoquinone (PQ) are electron carriers in oxidative phosphorylation and photosynthesis, respectively. The quinoid nucleus of ubiquinone is derived from the shikimate pathway; 4-hydroxybenzoate is directly formed from chorismate in bacteria, while it can be formed from either chorismate or tyrosine in yeast. The following biosynthesis of terpenoid moiety involves reactions of prenylation, decarboxylation, and three hydroxylations alternating with three methylations. The order of these reactions are somewhat different between bacteria and yeast. Phylloquinone (vitamin K1), menaquinone (vitamin K2), and tocopherol (vitamin E) are fat-soluble vitamins. Phylloquinone is a compound present in all photosynthetic plants serving as a cofactor for photosystem I-mediated electron transport. Menaquinone is an obligatory component of the electron-transfer pathway in bacteria.

Related pathways
- Oxidative phosphorylation; Phenylalanine, tyrosine and tryptophan biosynthesis; Terpenoid backbone biosynthesis
